Organism: Cyclobacterium lianum. Proteins placed by automatic annotation (unreviewed entries).

Sub-pathway: L-histidine from 5-phospho-alpha-D-ribose 1-diphosphate
Step 1 of 9: ATP phosphoribosyltransferase (EC 2.4.2.17). Genes: hisG (SAMN04488057_104336, A0A1M7MJP9)
  1-(5-phospho-beta-D-ribosyl)-ATP + diphosphate = 5-phospho-alpha-D-ribose 1-diphosphate + ATP [RHEA:18473]
Step 3 of 9: phosphoribosyl-AMP cyclohydrolase (EC 3.5.4.19); phosphoribosyl-ATP diphosphatase (EC 3.6.1.31). Genes: hisI (SAMN04488057_115118, A0A1M7QA23)
  1-(5-phospho-beta-D-ribosyl)-5'-AMP + H2O = 1-(5-phospho-beta-D-ribosyl)-5-[(5-phospho-beta-D-ribosylamino)methylideneamino]imidazole-4-carboxamide [RHEA:20049]
  1-(5-phospho-beta-D-ribosyl)-ATP + H2O = 1-(5-phospho-beta-D-ribosyl)-5'-AMP + diphosphate + H(+) [RHEA:22828]
Step 4 of 9: 1-(5-phosphoribosyl)-5-[(5-phosphoribosylamino)methylideneamino]imidazole-4-carboxamide isomerase (EC 5.3.1.16). Genes: hisA (SAMN04488057_115120, A0A1M7QAN4)
  1-(5-phospho-beta-D-ribosyl)-5-[(5-phospho-beta-D-ribosylamino)methylideneamino]imidazole-4-carboxamide = 5-[(5-phospho-1-deoxy-D-ribulos-1-ylimino)methylamino]-1-(5-phospho-beta-D-ribosyl)imidazole-4-carboxamide [RHEA:15469]
Step 5 of 9: imidazole glycerol-phosphate synthase (EC 4.3.2.10). Genes: hisF (SAMN04488057_115119, A0A1M7QAA7)
  5-[(5-phospho-1-deoxy-D-ribulos-1-ylimino)methylamino]-1-(5-phospho-beta-D-ribosyl)imidazole-4-carboxamide + L-glutamine = D-erythro-1-(imidazol-4-yl)glycerol 3-phosphate + 5-amino-1-(5-phospho-beta-D-ribosyl)imidazole-4-carboxamide + L-glutamate + H(+) [RHEA:24793]
Step 5 of 9: imidazole glycerol-phosphate synthase (EC 4.3.2.10); glutaminase (EC 3.5.1.2). Genes: hisH (SAMN04488057_115121, A0A1M7QA42)
  5-[(5-phospho-1-deoxy-D-ribulos-1-ylimino)methylamino]-1-(5-phospho-beta-D-ribosyl)imidazole-4-carboxamide + L-glutamine = D-erythro-1-(imidazol-4-yl)glycerol 3-phosphate + 5-amino-1-(5-phospho-beta-D-ribosyl)imidazole-4-carboxamide + L-glutamate + H(+) [RHEA:24793]
  L-glutamine + H2O = L-glutamate + NH4(+) [RHEA:15889]
Step 6 of 9: imidazoleglycerol-phosphate dehydratase (EC 4.2.1.19); histidinol-phosphatase (EC 3.1.3.15). Genes: hisB (SAMN04488057_104339, A0A1M7MJR7)
  D-erythro-1-(imidazol-4-yl)glycerol 3-phosphate = 3-(imidazol-4-yl)-2-oxopropyl phosphate + H2O [RHEA:11040]
  L-histidinol phosphate + H2O = L-histidinol + phosphate [RHEA:14465]
Step 7 of 9: histidinol-phosphate transaminase (EC 2.6.1.9). Genes: hisC (SAMN04488057_104338, A0A1M7MJF6)
  L-histidinol phosphate + 2-oxoglutarate = 3-(imidazol-4-yl)-2-oxopropyl phosphate + L-glutamate [RHEA:23744]
Step 9 of 9: histidinol dehydrogenase (EC 1.1.1.23). Genes: hisD (SAMN04488057_104337, A0A1M7MJW4)
  L-histidinol + 2 NAD(+) + H2O = L-histidine + 2 NADH + 3 H(+) [RHEA:20641]

Pathway: L-histidine biosynthesis (amino-acid biosynthesis) in Cyclobacterium lianum.
